Pathway: Citrate cycle (TCA cycle) - Afipia carboxydohydrogena
KEGG pathway pcax00020
Organism: Afipia carboxydohydrogena (Prokaryotes > Bacteria > Alphaproteobacteria > Afipia)
Projected from a reference pathway through KEGG orthologs, so not all of it need apply to this organism.
Class: Metabolism > Carbohydrate metabolism

Citrate cycle (TCA cycle, Krebs cycle) (module M00009, complete in this genome)
1) Acetyl-CoA + Oxaloacetate <=> Citrate. Citrate + CoA <=> Acetyl-CoA + H2O + Oxaloacetate (R00351, EC 2.3.3.1, 2.3.3.5). Catalysed by citrate synthase: gltA (AFIC_001596); 2-methylcitrate synthase: prpC (AFIC_002475).
2) Citrate <=> Isocitrate. Citrate <=> cis-Aconitate + H2O (R01325, EC 4.2.1.3). Catalysed by aconitate hydratase: acnA (AFIC_003078). Then: Isocitrate <=> cis-Aconitate + H2O (R01900, EC 4.2.1.3). Catalysed by aconitate hydratase: acnA. Alternatively: Citrate <=> Isocitrate (R01324, EC 4.2.1.3). Catalysed by aconitate hydratase: acnA.
3) Isocitrate => 2-Oxoglutarate. Isocitrate + NADP+ <=> Oxalosuccinate + NADPH + H+ (R01899, EC 1.1.1.42). Catalysed by isocitrate dehydrogenase: AFIC_001180. Then: Oxalosuccinate <=> 2-Oxoglutarate + CO2 (R00268, EC 1.1.1.42). Catalysed by isocitrate dehydrogenase: AFIC_001180. Alternatively: Isocitrate + NADP+ <=> 2-Oxoglutarate + CO2 + NADPH + H+ (R00267, EC 1.1.1.42). Catalysed by isocitrate dehydrogenase: AFIC_001180.
4) 2-Oxoglutarate + Enzyme N6-(lipoyl)lysine => [Dihydrolipoyllysine-residue succinyltransferase] S-succinyldihydrolipoyllysine. 2-Oxoglutarate + Thiamin diphosphate <=> 3-Carboxy-1-hydroxypropyl-ThPP + CO2 (R00621, EC 1.2.4.2). Catalysed by 2-oxoglutarate dehydrogenase E1 component: AFIC_003065. Then: 3-Carboxy-1-hydroxypropyl-ThPP + Enzyme N6-(lipoyl)lysine <=> [Dihydrolipoyllysine-residue succinyltransferase] S-succinyldihydrolipoyllysine + Thiamin diphosphate (R03316, EC 1.2.4.2). Catalysed by 2-oxoglutarate dehydrogenase E1 component: AFIC_003065. Alternatively: 2-Oxoglutarate + Enzyme N6-(lipoyl)lysine <=> [Dihydrolipoyllysine-residue succinyltransferase] S-succinyldihydrolipoyllysine + CO2 (R01700, EC 1.2.4.2). Catalysed by 2-oxoglutarate dehydrogenase E1 component: AFIC_003065.
5) [Dihydrolipoyllysine-residue succinyltransferase] S-succinyldihydrolipoyllysine <=> Succinyl-CoA + Enzyme N6-(dihydrolipoyl)lysine. Succinyl-CoA + Enzyme N6-(dihydrolipoyl)lysine <=> CoA + [Dihydrolipoyllysine-residue succinyltransferase] S-succinyldihydrolipoyllysine (R02570, EC 2.3.1.61). Catalysed by 2-oxoglutarate dehydrogenase E2 component (dihydrolipoamide succinyltransferase): odhB (AFIC_003064).
6) Enzyme N6-(dihydrolipoyl)lysine <=> Enzyme N6-(lipoyl)lysine. Enzyme N6-(dihydrolipoyl)lysine + NAD+ <=> Enzyme N6-(lipoyl)lysine + NADH + H+ (R07618, EC 1.8.1.4). Catalysed by dihydrolipoyl dehydrogenase: lpdA (AFIC_001625), lpdA (AFIC_003063).
7) Succinyl-CoA <=> Succinate. ATP + Succinate + CoA <=> ADP + Orthophosphate + Succinyl-CoA (R00405, EC 6.2.1.5). Catalysed by succinyl-CoA synthetase alpha subunit: sucD (AFIC_002036), sucD (AFIC_002046), sucD (AFIC_002209); succinyl-CoA synthetase beta subunit: sucC (AFIC_002035), sucC (AFIC_002047), AFIC_002210.
8) Succinate <=> Fumarate. Quinone + Succinate <=> Hydroquinone + Fumarate (R02164, EC 1.3.5.1). Catalysed by succinate dehydrogenase flavoprotein subunit: sdhA (AFIC_000287); succinate dehydrogenase iron-sulfur subunit: AFIC_000286; succinate dehydrogenase cytochrome b subunit: sdhC (AFIC_000289); succinate dehydrogenase membrane anchor subunit: sdhD (AFIC_000288); succinate dehydrogenase flavoprotein subunit: AFIC_002277; succinate dehydrogenase iron-sulfur subunit: AFIC_002282; succinate dehydrogenase subunit C: AFIC_002281; succinate dehydrogenase subunit D: AFIC_002280.
9) Fumarate <=> (S)-Malate. (S)-Malate <=> Fumarate + H2O (R01082, EC 4.2.1.2). Catalysed by fumarate hydratase, class I: AFIC_001150; fumarate hydratase, class II: fumC (AFIC_000995).
10) (S)-Malate <=> Oxaloacetate. (S)-Malate + NAD+ <=> Oxaloacetate + NADH + H+ (R00342, EC 1.1.1.37). Catalysed by malate dehydrogenase: mdh (AFIC_003066).

Pyruvate oxidation, pyruvate => acetyl-CoA (module M00307, complete in this genome)
1) Pyruvate + Thiamin diphosphate => 2-(alpha-Hydroxyethyl)thiamine diphosphate. Pyruvate + Thiamin diphosphate <=> 2-(alpha-Hydroxyethyl)thiamine diphosphate + CO2 (R00014, EC 1.2.4.1). Catalysed by pyruvate dehydrogenase E1 component subunit alpha: pdhA (AFIC_001620); pyruvate dehydrogenase E1 component subunit beta: AFIC_001621.
2) 2-(alpha-Hydroxyethyl)thiamine diphosphate + Enzyme N6-(lipoyl)lysine <=> [Dihydrolipoyllysine-residue acetyltransferase] S-acetyldihydrolipoyllysine + Thiamin diphosphate (R03270, EC 1.2.4.1). Catalysed by pyruvate dehydrogenase E1 component subunit alpha: pdhA; pyruvate dehydrogenase E1 component subunit beta: AFIC_001621.
3) [Dihydrolipoyllysine-residue acetyltransferase] S-acetyldihydrolipoyllysine <=> Acetyl-CoA + Enzyme N6-(dihydrolipoyl)lysine. Acetyl-CoA + Enzyme N6-(dihydrolipoyl)lysine <=> CoA + [Dihydrolipoyllysine-residue acetyltransferase] S-acetyldihydrolipoyllysine (R02569, EC 2.3.1.12). Catalysed by pyruvate dehydrogenase E2 component (dihydrolipoyllysine-residue acetyltransferase): AFIC_001622.
Alternative to steps 1-3: Pyruvate => Acetyl-CoA. Pyruvate + CoA + NAD+ <=> Acetyl-CoA + CO2 + NADH + H+ (R00209, EC 1.2.1.104). Catalysed by pyruvate dehydrogenase E1 component subunit alpha: pdhA; pyruvate dehydrogenase E1 component subunit beta: AFIC_001621; dihydrolipoyl dehydrogenase: lpdA; pyruvate dehydrogenase E2 component (dihydrolipoyllysine-residue acetyltransferase): AFIC_001622.
4) Enzyme N6-(dihydrolipoyl)lysine <=> Enzyme N6-(lipoyl)lysine. Reaction R07618 (lpdA), as in step 6 of module M00009.

Further reactions
Oxaloacetate => Phosphoenolpyruvate. ATP + Oxaloacetate <=> ADP + Phosphoenolpyruvate + CO2 (R00341, EC 4.1.1.49). Catalysed by phosphoenolpyruvate carboxykinase (ATP): AFIC_000518.

Modules complete in this genome
Citrate cycle, first carbon oxidation, oxaloacetate => 2-oxoglutarate (M00010)
Citrate cycle, second carbon oxidation, 2-oxoglutarate => oxaloacetate (M00011)
Gluconeogenesis, oxaloacetate => fructose-6P (M00003)
Citrate cycle (TCA cycle, Krebs cycle) (M00009)
Pyruvate oxidation, pyruvate => acetyl-CoA (M00307)
Methylcitrate cycle (M00982)
